Ubiquinone and other terpenoid-quinone biosynthesis in Methanoregula formicica SMSP
Subsystem of KBase model GCF_000327485.1, a genome-scale metabolic model of Methanoregula formicica SMSP. It holds 11 reactions and 5 genes.
The model file names no subsystems; reactions are grouped by the subsystem or pathway that their identifiers have in BiGG, VMH, KEGG or MetaCyc, so a group may be only a fragment of its pathway.

1. L-Tyrosine:2-oxoglutarate aminotransferase, EC 2.6.1.1, 2.6.1.5, 2.6.1.57
   2-Oxoglutarate + L-Tyrosine <=> L-Glutamate + p-hydroxyphenylpyruvate  (cytosol)
   Genes: (METFOR_RS08045 and METFOR_RS00890 and METFOR_RS07140 and METFOR_RS00565) or hisC [METFOR_RS03540]

2. Chorismate hydroxymutase, EC 5.4.4.2, 5.4.99.6
   Chorismate => Isochorismate  (cytosol)

3. (1R,6R)-6-hydroxy-2-succinylcyclohexa-2,4-diene-1-carboxylate hydrolyase (2-succinylbenzoate-forming), EC 4.2.1.113
   SHCHC => H2O + Succinylbenzoate  (cytosol)

4. O-Succinylbenzoate:CoA ligase (AMP-forming), EC 6.2.1.26
   ATP + CoA + Succinylbenzoate => PPi + AMP + H+ + Succinylbenzoyl-CoA  (cytosol)

5. O-Succinylbenzoyl-CoA 1,4-dihydroxy-2-naphthoate-lyase, EC 4.1.3.36
   Succinylbenzoyl-CoA => CoA + 1-4-Dihydroxy-2-naphthoate  (cytosol)

6. all-trans-octaprenyl-diphosphate:4-hydroxybenzoate 3-octaprenyltransferase, EC 2.5.1.-, 2.5.1.39
   4-Hydroxybenzoate + Farnesylfarnesylgeraniol => PPi + H+ + 3-Octaprenyl-4-hydroxybenzoate  (cytosol)

7. 3-octaprenyl-4-hydroxybenzoate carboxy-lyase, EC 4.1.1.-
   H+ + 3-Octaprenyl-4-hydroxybenzoate => CO2 + 2-Octaprenylphenol  (cytosol)

8. rxn03397_c0, EC 2.1.1.201
   S-Adenosyl-L-methionine + 2-Octaprenyl-6-methoxy-1,4-benzoquinone => S-Adenosyl-homocysteine + H+ + 2-Octaprenyl-3-methyl-6-methoxy-1,4-benzoquinone  (cytosol)

9. 2-Octaprenyl-3-methyl-6-methoxy-1,4-benzoquinone ,NADPH2:oxygen oxidoreductase, EC 1.14.13.-
   NADPH + O2 + H+ + 2-Octaprenyl-3-methyl-6-methoxy-1,4-benzoquinone => H2O + NADP + 2-Octaprenyl-3-methyl-5-hydroxy-6-methoxy-1,4-benzoquinone  (cytosol)

10. 3-demethylubiquinone-9 3-o-methyltransferase, EC 2.1.1.64
   S-Adenosyl-L-methionine + 2-Octaprenyl-3-methyl-5-hydroxy-6-methoxy-1,4-benzoquinone => S-Adenosyl-homocysteine + H+ + Ubiquinone-8  (cytosol)

11. S-adenosyl-L-methionine:3-(all-trans-octaprenyl)benzene-1,2-diol 2-O-methyltransferase, EC 2.1.1.222
   S-Adenosyl-L-methionine + 2-Octaprenyl-6-hydroxyphenol => S-Adenosyl-homocysteine + H+ + 2-Octaprenyl-6-methoxyphenol  (cytosol)

Genes: METFOR_RS08045, METFOR_RS00890, METFOR_RS07140, METFOR_RS00565, hisC